Transport, Outer Membrane in Caldibacillus debilis DSM 16016
Subsystem of EMBL GEMs Caldibacillus debilis DSM 16016, a genome-scale metabolic model of Caldibacillus debilis DSM 16016. It holds 9 reactions and 1 gene.
The model file names no subsystems; reactions are grouped by the subsystem or pathway that their identifiers have in BiGG, VMH, KEGG or MetaCyc, so a group may be only a fragment of its pathway.

reaction | equation | compartment | EC | gene rule | PMID
2-oxobutanoate transport via diffusion (extracellular to periplasm) | 2-Oxobutanoate [extracellular space] ⇌ 2-Oxobutanoate [periplasm] | several | - | WP_020155985.1 | -
3-methylbutanoic acid transport via diffusion (extracellular to periplasm) | 3-Methylbutanoic acid [extracellular space] ⇌ 3-Methylbutanoic acid [periplasm] | several | - | WP_020155985.1 | -
Butanol transport via diffusion (extracellular to periplasm) | Butanol [extracellular space] ⇌ Butanol [periplasm] | several | - | WP_020155985.1 | -
Benzyl alcohol transport via diffusion (extraorganism to periplasm) | Benzyl alcohol [periplasm] ⇌ Benzyl alcohol [extracellular space] | several | - | WP_020155985.1 | -
Fe-enterobactin transport via ton system (extracellular) | Fe-enterobactin [extracellular space] + H+ [periplasm] → H+ [cytosol] + Fe-enterobactin [periplasm] | several | - | - | -
Guanine transport via diffusion (extracellular to periplasm) | Guanine [extracellular space] ⇌ Guanine [periplasm] | several | - | WP_020155985.1 | -
4-hydroxyphenylacetate transport via diffusion (extracellular to periplasm) | 4-Hydroxyphenylacetate [extracellular space] ⇌ 4-Hydroxyphenylacetate [periplasm] | several | - | - | -
Protoheme transport irreversible out via diffusion (periplasm to extracellular) | Protoheme [periplasm] → Protoheme [extracellular space] | several | - | - | -
Toluene  outer membrane porin transport | Toluene [extracellular space] ⇌ Toluene [periplasm] | several | - | WP_020155985.1 | -